Organism: Onychostoma macrolepis. Proteins placed by automatic annotation (unreviewed entries).

Other members. Genes: G5714_012928 (A0A7J6CHZ5)

Pathway: tetrahydrobiopterin biosynthesis (cofactor biosynthesis) in Onychostoma macrolepis.
